XMP biosynthesis via de novo pathway in Alcanivorax sediminis

Class: Purine metabolism. Proteins placed by automatic annotation (unreviewed entries).

Sub-pathway: XMP from IMP
Step 1 of 1: IMP dehydrogenase (EC 1.1.1.205). Genes: guaB (GFN93_08235, A0A6N7LS91)
  IMP + NAD(+) + H2O = XMP + NADH + H(+) [RHEA:11708]
